L-tyrosine biosynthesis in Rahnella sikkimica

Class: Amino-acid biosynthesis. Proteins placed by automatic annotation (unreviewed entries).

Sub-pathway: (4-hydroxyphenyl)pyruvate from prephenate (NAD(+) route)
Step 1 of 1: prephenate dehydrogenase (EC 1.3.1.12); chorismate mutase (EC 5.4.99.5). Genes: tyrA (BV494_20525, A0A2L1UW29)
  prephenate + NAD(+) = 3-(4-hydroxyphenyl)pyruvate + CO2 + NADH [RHEA:13869]
  chorismate = prephenate [RHEA:13897]
